Spermidine biosynthesis in Marilutibacter spongiae

Class: Amine and polyamine biosynthesis. Proteins placed by automatic annotation (unreviewed entries).

Sub-pathway: spermidine from putrescine
Step 1 of 1: spermidine synthase (EC 2.5.1.16). Genes: speE (H4F98_14480, A0A7W3TPD4)
  S-adenosyl 3-(methylsulfanyl)propylamine + putrescine = S-methyl-5'-thioadenosine + spermidine + H(+) [RHEA:12721]
